Organism: Cannabis sativa
Source: PlantRegMap
Method: promoter scan with the factor's binding motif, no further support

Genes with the motif in their promoter (1043):
PK09716.2, PK20869.2_2, PK27366.1_4, PK00261.6, PK01487.1_188, PK12972.1_3, PK15763.1, PK28156.1_4, PK14108.2, PK24289.1, PK11517.1_3, PK16299.1_338, PK24646.1, PK00614.1, PK14380.1_3, PK07394.1, PK23897.1, PK10525.1, PK02574.1_2, PK18299.1_2, PK25409.1, PK27986.1, PK12567.1_4, PK04276.1, PK23902.1_3,
PK14175.1, PK08811.2, PK06941.1_2, PK02570.2_2, PK17369.8_2, PK15762.1_2, PK24376.1_4, PK05122.1_2, PK12114.1_2, PK27070.1_76, PK03168.2_8, PK04550.3, PK09135.1_2, PK06657.1_2, PK25738.1, PK06342.2_2, PK20687.1, PK00235.1_3, PK16888.2, PK20177.1_2, PK29187.1, PK04317.1, PK03632.4, PK26515.1, PK01419.1_2,
PK01898.2, PK02593.2, PK08234.1, PK05492.1, PK01363.1, PK14560.4, PK19426.1_2, PK09821.2, PK26234.1_2, PK26872.1, PK29346.1_2, PK03388.2_2, PK25529.1_3, PK11860.1_3, PK20455.1_2, PK27492.1, PK11602.9_2, PK23657.2, PK11253.2, PK03377.1, PK13398.1_3, PK25350.1_2, PK20098.1_2, PK23486.1, PK18014.1,
PK06342.2, PK00011.5, PK16647.1_2, PK00614.1_2, PK12971.2, PK11287.2_2, PK20668.1, PK16690.1_2, PK09961.1, PK08807.1, PK28606.1_2, PK12297.1, PK11146.1, PK25344.1_2, PK13506.3, PK19711.1_3, PK08487.1_3, PK29474.1, PK04437.1_22, PK01488.1_4, PK20642.2, PK16831.1, PK01628.2, PK16466.1_3, PK16250.3_15,
PK06230.1_2, PK09979.1_3, PK09761.2_2, PK08124.1, PK10795.1, PK27986.1_3, PK14451.1_2, PK15226.1, PK10639.2, PK25561.1, PK25436.1, PK08892.1, PK17808.1, PK15550.1_2, PK02570.1_3, PK02838.9, PK19218.1, PK03987.2, PK23902.2_5, PK20128.5_3, PK02547.1, PK16987.1_2, PK15084.1, PK10182.2, PK21320.1,
PK28199.1, PK19488.1, PK09041.1_2, PK14663.2, PK14457.2, PK02577.1, PK09534.1_6, PK13832.1, PK05492.1_2, PK20572.1_4, PK10111.1, PK29406.1_2, PK21214.1_5, PK19854.2, PK20073.1, PK04671.1, PK23845.1_3, PK08075.1_4, PK01419.1, PK18448.1, PK14185.1, PK17181.1, PK11516.1, PK03168.2_3, PK29118.1_2,
PK23611.1, PK03137.1_2, PK01081.5_2, PK06055.2, PK29147.1_4, PK18927.1, PK02972.1, PK20177.1_3, PK22210.1, PK10259.1, PK10229.1, PK05572.5, PK21119.1_2, PK09596.1, PK04660.2, PK15457.1, PK10284.1, PK13046.1_3, PK02373.2, PK24039.1, PK25757.2_2, PK26872.1_3, PK07242.2, PK10646.1_4, PK15636.1,
PK04939.1, PK11765.1_2, PK00260.1_165, PK02215.1_2, PK06614.4_136, PK02447.1, PK29871.1, PK29804.1, PK23902.1_5, PK17168.2, PK25529.1_6, PK11516.1_2, PK07057.1_3, PK04941.1_2, PK15393.2, PK07623.1_2, PK03085.1, PK04512.1_2, PK04391.2_2, PK15832.1, PK13482.1_3, PK17502.1_4, PK20931.1_2, PK28125.1_3, PK15536.1,
PK19414.1, PK04317.1_2, PK02987.2_6, PK23486.2, PK22578.1, PK10312.1, PK15505.2, PK17014.1_3, PK02987.2_22, PK08157.3_4, PK04381.2_4, PK25953.1, PK29213.1, PK17291.2_5, PK01009.1_2, PK01622.1, PK26918.1, PK19524.1, PK27986.1_2, PK27026.1_2, PK25230.1, PK11801.2, PK08153.2_2, PK02987.4_188, PK25149.1_3,
PK17555.1_4, PK26983.1_6, PK04024.1_4, PK27106.1_12, PK13420.1_6, PK23486.1_3, PK20833.1, PK28155.1, PK20108.1, PK01633.1_6, PK07730.1_3, PK05457.1, PK13952.1_4, PK21750.1_2, PK17707.2_17, PK12683.1_3, PK11602.9, PK11055.1_2, PK12694.1_3, PK06677.1_2, PK00826.1_3, PK05806.1_2, PK17887.1_3, PK05677.1_4, PK10826.1,
PK02706.2, PK13184.1_2, PK05681.3_2, PK05122.3_2, PK18027.1_4, PK17502.1_3, PK00146.1_2, PK29010.1, PK16171.1, PK01122.1_2, PK28286.1, PK24096.1, PK27322.1, PK02987.4_27, PK09338.1, PK04455.1_3, PK09859.2, PK13462.1_2, PK04783.2, PK09371.1_2, PK24519.1, PK15930.2, PK07301.2, PK18027.1_5, PK25980.1_2,
PK23486.2_2, PK28505.1, PK16299.1_46, PK11209.1, PK27070.1_217, PK15152.1_2, PK10784.1, PK12676.2_3, PK16282.1_3, PK10791.1_2, PK25193.1_3, PK25902.1, PK10517.1_3, PK02677.2_140, PK01057.2, PK04826.1_10, PK17912.2_2, PK04224.1, PK27186.1, PK25501.1_4, PK27319.1_3, PK14403.1, PK05081.1, PK17912.1_2, PK11167.2,
PK23837.1, PK25699.1_2, PK22071.1_3, PK02987.2_168, PK05169.1_2, PK08110.1, PK07915.1, PK13196.2_2, PK24857.1, PK04153.3, PK19618.1_2, PK14587.1_3, PK25866.1, PK25803.1_2, PK04506.1, PK16680.1, PK02987.2_155, PK10533.1_2, PK23929.1_2, PK17241.2, PK14680.2, PK10158.1_8, PK17397.1, PK28047.1_2, PK03987.1_2,
PK07931.1, PK10646.1, PK03733.1, PK15373.1, PK17887.1_2, PK20448.1_4, PK11689.1, PK06536.1_24, PK16888.1_2, PK02535.1_3, PK02373.1_2, PK20177.2_2, PK28078.1, PK04013.1, PK19240.1_2, PK13733.1_6, PK12191.1_2, PK10712.3, PK23616.1, PK12840.1, PK20610.1_3, PK24303.1, PK23657.2_2, PK12226.1, PK13196.2,
PK18035.1_2, PK00940.2, PK16250.4_7, PK24487.1_3, PK12819.1_3, PK01249.1_2, PK12971.1, PK02065.1, PK28309.1_3, PK08462.1, PK07679.2, PK22813.1, PK09653.8_2, PK29740.1, PK10613.1, PK21473.2_2, PK04914.2, PK27384.1, PK14197.1, PK14451.1_6, PK28505.1_2, PK03505.1, PK01351.1_3, PK06962.1, PK01818.1,
PK25337.1_2, PK12645.1, PK20073.1_2, PK23929.1, PK10292.3, PK09867.1, PK10857.1_8, PK04385.1_11, PK00814.2, PK13291.1, PK19341.1_2, PK15808.1, PK13563.1, PK24524.1, PK17892.1_2, PK00260.1_31, PK09540.1, PK06900.1_6, PK02987.4_108, PK03170.1, PK07128.1_6, PK02667.1_4, PK09407.2, PK06999.1_2, PK06722.1,
PK20177.2, PK06614.4_152, PK04941.1_3, PK27550.2_7, PK11949.1, PK01488.1_2, PK07040.3, PK10407.3, PK23839.1_2, PK01545.2, PK05682.1, PK11446.1_4, PK03174.1, PK02003.1_3, PK24830.1, PK25849.1_2, PK24524.1_2, PK27070.1_245, PK18666.1_2, PK27070.1_258, PK10177.1, PK14947.2_10, PK16299.1_230, PK02987.2_175, PK23839.1,
PK02097.1, PK26416.1, PK01009.1_3, PK10604.3_2, PK24980.1, PK07957.1_2, PK04375.1, PK25183.1, PK29151.1_4, PK01023.7_7, PK27070.1_401, PK02169.3, PK11963.1_3, PK12165.1_2, PK27070.1_424, PK13582.3, PK18722.1, PK11751.1_2, PK16252.1, PK03639.1, PK25866.1_2, PK15616.1, PK16030.1, PK04941.1_4, PK18448.1_2,
PK10646.1_3, PK01711.3, PK10292.1_4, PK13184.1, PK02415.1_2, PK22144.1, PK13219.1_4, PK04549.1_2, PK11949.1_2, PK03114.2, PK08153.1, PK03568.3_4, PK05912.1_3, PK19111.1, PK27070.1_264, PK13420.1_3, PK13462.1, PK18257.1, PK18379.1_3, PK11637.1, PK13136.14_2, PK17865.1, PK16897.7_2, PK11802.1_5, PK26419.1_4,
PK00052.1, PK27026.1_3, PK09674.1, PK15093.1, PK17912.1_3, PK21301.1_2, PK00888.1, PK12676.2_2, PK15471.1_2, PK08691.1_29, PK11802.1_4, PK18451.1, PK00066.1_2, PK17145.2, PK15103.4, PK03851.1_2, PK21271.1_2, PK19957.1, PK09545.1_2, PK15794.1, PK27634.1, PK07913.1, PK14680.1, PK02197.2, PK21252.1,
PK27373.1_2, PK23397.1, PK10639.1_2, PK05465.1, PK15279.1, PK20942.1_2, PK11776.1_4, PK21243.1, PK02266.1, PK16037.1_2, PK18827.1, PK02373.1_3, PK01327.4, PK06167.2, PK22628.1, PK15559.1, PK01669.1_2, PK05992.1, PK13025.1, PK19414.1_4, PK26574.1_2, PK02015.1, PK01628.2_2, PK04374.3_3, PK01508.1,
PK22948.1_2, PK29583.1, PK23222.1_2, PK01411.1_3, PK29782.1, PK01211.4, PK22491.1, PK29591.1_2, PK05814.1, PK26879.1_2, PK25995.1_3, PK15208.1, PK02426.1, PK01351.2_2, PK29301.1, PK27070.1_602, PK25834.1_42, PK25757.1_2, PK23902.1_2, PK11368.1, PK26035.1, PK19426.1, PK02423.1, PK14658.1_2, PK03136.1,
PK21260.1_3, PK04473.1_4, PK29241.1, PK17707.2_15, PK10229.1_2, PK26235.1, PK27175.1, PK14676.1, PK24259.1, PK16140.2, PK18722.1_2, PK20572.1_3, PK27476.1, PK23836.1_2, PK13964.1, PK04316.2, PK19602.1, PK03214.1, PK06344.2, PK19815.2, PK09093.4, PK06614.4_11, PK07301.5, PK18864.1, PK00940.1,
PK17364.1, PK11963.1_2, PK10182.1_2, PK02575.2, PK15926.1, PK01340.2, PK27106.1_7, PK01363.1_2, PK07131.1, PK09297.1_2, PK17707.1_16, PK10613.1_3, PK06344.1, PK29101.1_2, PK02542.1_2, PK16608.1, PK10534.1_2, PK08126.1, PK07478.2, PK08667.1, PK17390.1, PK27700.1, PK07040.2_5, PK10139.1_2, PK15457.2,
PK27106.1_13, PK02215.1, PK12754.1, PK09421.1_3, PK21750.1_4, PK01551.1, PK13118.3, PK07242.1, PK06183.1, PK25834.1_70, PK08612.1_5, PK03855.1, PK27883.2, PK02558.1_2, PK11602.4, PK26746.1, PK11368.1_2, PK01324.3, PK10500.1, PK05746.1_2, PK29098.1_3, PK15389.1, PK11771.2_4, PK22393.1, PK18666.1_3,
PK25529.1_2, PK20923.2, PK29207.1_3, PK03114.2_4, PK11446.1_5, PK17181.1_2, PK26561.1_2, PK06941.1_3, PK15311.1_2, PK12202.1, PK01187.2_7, PK24336.1_2, PK21940.1, PK07325.1, PK21909.1, PK02677.2_104, PK19888.1_3, PK01023.13_5, PK04865.1, PK13219.2_3, PK12670.1_3, PK21368.1, PK04549.2_2, PK07701.1, PK09407.1,
PK09611.2, PK22144.1_2, PK12202.1_2, PK03486.2, PK10526.2, PK11748.1, PK06193.1_2, PK01840.1_3, PK02987.4_187, PK04825.1, PK05625.1, PK12676.1_3, PK01669.1, PK27373.1_3, PK15471.1, PK28199.1_2, PK12375.1, PK04006.1, PK23621.1_3, PK21250.1, PK03285.1, PK17951.1, PK11287.2, PK03901.1_2, PK27017.1,
PK28199.1_3, PK25995.1_5, PK20367.1, PK16299.1_53, PK02021.1, PK25369.1, PK18147.1, PK21301.1, PK26800.1_2, PK15248.1_2, PK06598.1_2, PK05410.1_3, PK18887.1, PK25529.1_4, PK05400.1_3, PK18296.2, PK10292.3_2, PK19130.1_5, PK18035.1_3, PK04375.1_2, PK05806.1_5, PK09318.3, PK00592.1_2, PK29207.1_2, PK12027.1_2,
PK11771.2_2, PK18147.1_2, PK19240.1, PK04281.1, PK13398.1, PK01898.1_2, PK12554.1, PK02144.1, PK02987.4_10, PK28317.1, PK17004.1, PK07136.1, PK08110.1_3, PK15311.2_2, PK23902.2_2, PK04774.1, PK14483.1, PK04316.2_2, PK26872.1_2, PK20878.1, PK24065.1, PK18301.1, PK19448.1, PK28125.1, PK14052.2_2,
PK19675.1, PK00117.1, PK00075.1, PK07023.2, PK00261.3, PK11536.1, PK27106.1_16, PK23897.1_2, PK09394.1, PK05901.1_3, PK02987.4_213, PK20512.1, PK01187.2_6, PK27070.1_60, PK21243.1_3, PK03639.1_5, PK21639.1, PK25344.1, PK17892.1, PK11949.2, PK28156.1_3, PK21628.1, PK25614.1_2, PK10983.5_32, PK13497.1_3,
PK21889.1, PK10201.2, PK17850.1, PK17369.3_8, PK27070.1_25, PK06512.4, PK25760.1_2, PK12499.1_2, PK19888.1_2, PK23583.1, PK20680.1_4, PK10646.1_2, PK08153.1_2, PK10633.1, PK21302.3_2, PK16086.2_2, PK11963.1_6, PK22663.1_2, PK24960.1_2, PK23287.1_2, PK23902.2_3, PK19130.1_3, PK03387.1, PK18666.1, PK06153.1,
PK04783.1, PK28678.1, PK27070.1_93, PK07039.1_5, PK21042.1_2, PK09376.1, PK15257.1, PK00610.1_3, PK12114.3, PK09582.1_3, PK02962.1, PK17254.1, PK25183.1_2, PK16299.1_216, PK03078.1_2, PK02987.4_36, PK09653.8, PK16073.1_2, PK28406.1, PK04391.2, PK10911.1_3, PK25931.1, PK09748.1, PK06614.4_112, PK06598.1,
PK22643.1, PK29439.1_2, PK12165.1_3, PK15248.1, PK14790.2_3, PK08126.1_2, PK22001.1, PK14680.1_2, PK29151.1, PK07915.1_2, PK27384.1_2, PK15926.2, PK10712.1, PK17662.1, PK15614.1_2, PK15930.1, PK23132.1, PK20642.1, PK05385.1_2, PK19830.1, PK08140.2_3, PK25834.1_21, PK16647.1_3, PK10712.5, PK05169.1_3,
PK15893.1, PK05125.1_4, PK02124.1_2, PK04163.1_3, PK29149.1_3, PK19860.1, PK22223.1_3, PK25529.1_7, PK27070.1_271, PK06153.1_5, PK23884.1, PK14906.1_79, PK05586.2_2, PK22520.1_2, PK08371.1_2, PK18145.2, PK05814.2, PK01211.4_2, PK20800.2, PK25469.1, PK14554.1_2, PK02611.2_2, PK00610.5_2, PK27070.1_232, PK04032.1,
PK27308.1, PK27671.1_2, PK08996.2_2, PK22541.1, PK16299.1_239, PK10948.1_3, PK03571.2, PK08153.2, PK20453.1_2, PK17231.3, PK16073.1_7, PK13818.1, PK09513.1_2, PK13156.1, PK15307.1, PK10782.1, PK14052.2, PK10826.1_2, PK29624.1_4, PK26879.1, PK28319.1_2, PK22491.1_2, PK12670.1_4, PK11261.2_8, PK08354.1,
PK15093.1_2, PK00592.1, PK01487.1_850, PK06153.1_3, PK03571.2_2, PK14797.1_3, PK18301.1_3, PK27492.2, PK03660.1_2, PK10784.2, PK18296.2_2, PK14108.1, PK05815.3, PK16681.1, PK17350.1, PK02373.2_2, PK25764.1, PK16299.1_214, PK20919.1, PK11860.1_4, PK18145.2_2, PK21473.1_4, PK14043.1_2, PK13972.2, PK02706.2_2,
PK20032.2_3, PK22071.1, PK14877.1, PK00141.1_2, PK25659.1, PK13136.14, PK20610.1_2, PK19552.1, PK25529.1, PK21098.1_4, PK09140.2_2, PK14663.1_4, PK26567.1, PK21072.1_3, PK23845.1_2, PK29862.1_2, PK12798.1, PK06683.1, PK10712.7, PK04896.1_2, PK19824.1, PK07039.1_2, PK14513.1_2, PK28047.1, PK09844.4,
PK11480.1, PK00260.1_4, PK17369.9_20, PK03795.1, PK22693.1, PK02773.1_2, PK29388.1_4, PK29406.1, PK11949.2_2, PK00991.1_3, PK06719.1, PK01215.2, PK05664.1_2, PK29163.1_4, PK06183.1_3, PK20869.1_2, PK17788.1, PK17369.1_75, PK01978.2, PK21071.2, PK17390.2, PK29298.1, PK23836.1_3, PK10292.1, PK04512.1,
PK03377.1_2, PK14760.1_2, PK02197.1, PK19501.1_3, PK27070.1_486, PK23724.1, PK10201.1_3, PK05122.2_2, PK01840.1_4, PK19527.1_2, PK04621.3, PK01187.2_2, PK06888.1, PK28880.1_2, PK12027.1_3, PK12211.1_2, PK09399.1, PK07590.2, PK01403.1, PK10177.1_2, PK04433.1, PK01488.1, PK18198.1_3, PK29163.1_6, PK20291.1,
PK28822.2, PK27070.1_231, PK19192.2, PK06900.1_3, PK23765.1, PK15550.1, PK12499.1_3, PK29295.1, PK21158.1, PK00039.20, PK06614.4_219, PK02987.4_205, PK21042.2_2, PK12419.1, PK01215.2_2, PK26290.1, PK18451.2_2, PK01057.2_2, PK00610.4_2, PK02535.2_2, PK19173.2_18, PK16690.1, PK03170.1_2, PK27828.1, PK14760.1,
PK10892.1, PK24336.1_3, PK20642.2_2, PK25834.1_87, PK17369.1_52, PK13236.1, PK00294.1, PK20007.1, PK11963.1_4, PK12819.1_2, PK02300.1, PK20942.1, PK29493.1_2, PK19527.1, PK12676.1_2, PK13399.1, PK01023.13, PK28189.1_5, PK11078.1, PK06908.1, PK13420.1_5, PK06614.4_107, PK03078.1, PK12898.1, PK15393.1,
PK13292.1, PK26539.1, PK27070.1_196, PK12256.1, PK15745.1, PK27319.1_2, PK27848.1, PK13420.1_4, PK23761.1_2, PK05645.1, PK11074.2, PK27070.1_506, PK07957.1, PK17143.1_2, PK04382.1, PK09694.1, PK17291.5, PK29798.1_3

Regulon: PK11467.1 targets
